Protein modification > phosphorylation > protein serine/threonine phosphatase superfamily > PPP Fe-Zn-dependent phosphatase families > PP2A-class  phosphatase complexes > scaffold component A
Spirodela polyrhiza, MapMan bin assignment (PLAZA 5.0)

Identifier: 18.4.25.1.2.1
Parent bin: Protein modification > phosphorylation > protein serine/threonine phosphatase superfamily > PPP Fe-Zn-dependent phosphatase families > PP2A-class  phosphatase complexes

Genes assigned to this bin (2):
- Spipo8G0069000
- Spipo20G0022000
